Organism: Populus trichocarpa
Source: MapMan bin assignment (PLAZA 5.0)

Genes assigned to this bin (1):
- LOC7495201 (SWR1-complex protein 4)

MapMan bin: Chromatin organisation > nucleosome remodeling > SWR1 chromatin remodeling complex > SWR1/NuA4-complexes shared module > recruitment factor component SWC4
Identifier: 12.4.4.7.3
Parent bin: Chromatin organisation > nucleosome remodeling > SWR1 chromatin remodeling complex > SWR1/NuA4-complexes shared module
